# OMERI01G04110 targets (part 2 of 5)

Organism: Oryza meridionalis
Source: PlantRegMap
Method: promoter scan with the factor's binding motif, no further support

Genes with the motif in their promoter, continued:
OMERI01G13730, OMERI03G19680, OMERI04G15400, OMERI03G14180, OMERI03G28140, OMERI06G04670, OMERI08G18690, OMERI03G33930, OMERI10G01230, OMERI01G22720, OMERI10G11190, OMERI06G20480, OMERI10G06580, OMERI05G18790, OMERI06G07440, OMERI04G09090, OMERI11G15750, OMERI01G11090, OMERI07G11750, OMERI03G30800, OMERI12G04310, OMERI11G06700, OMERI03G34520, OMERI02G26560, OMERI08G12900,
OMERI07G12080, OMERI03G05100, OMERI05G21610, OMERI05G21230, OMERI11G18290, OMERI01G37240, OMERI02G03500, OMERI08G04080, OMERI06G05570, OMERI02G18800, OMERI03G25670, OMERI10G03950, OMERI06G27730, OMERI09G00500, OMERI11G17650, NCRNA_7138, OMERI02G12390, OMERI07G12940, OMERI03G11160, OMERI01G21750, OMERI01G18500, OMERI03G11860, OMERI04G02140, OMERI01G19510, OMERI10G07600,
OMERI02G07840, NCRNA_1004, OMERI03G28980, TRNA_537, OMERI02G33020, OMERI04G25020, OMERI05G17450, OMERI02G07720, OMERI03G31450, OMERI11G13460, OMERI11G11010, OMERI04G03680, OMERI12G07610, OMERI06G19290, OMERI06G23980, OMERI08G17600, OMERI01G08770, OMERI02G25750, OMERI03G07300, OMERI10G00700, OMERI01G41800, OMERI02G29820, OMERI01G12700, OMERI05G01820, OMERI01G41730,
OMERI12G08040, OMERI07G16660, OMERI02G03010, OMERI02G05370, OMERI05G07950, OMERI12G13250, OMERI03G13360, OMERI04G13680, OMERI05G22810, OMERI04G08130, OMERI02G14350, OMERI04G19000, OMERI03G21240, OMERI06G10080, OMERI04G11860, NCRNA_315, OMERI04G15540, OMERI07G05310, OMERI06G12050, OMERI07G05890, OMERI06G27410, OMERI03G13090, OMERI10G03580, NCRNA_119, OMERI01G10360,
OMERI09G10290, OMERI04G22390, OMERI11G16360, OMERI02G30660, OMERI07G19580, OMERI12G04700, OMERI02G10580, OMERI11G09300, OMERI09G10400, OMERI08G13170, OMERI05G03350, OMERI03G17160, OMERI08G08150, OMERI01G21770, OMERI03G07790, OMERI12G10370, OMERI12G13360, OMERI04G24280, OMERI09G06860, OMERI02G25760, OMERI10G07120, OMERI08G04760, OMERI02G19310, OMERI06G10010, OMERI11G15110,
OMERI07G20720, OMERI12G08560, OMERI01G08070, OMERI05G13490, OMERI01G23430, OMERI07G16520, OMERI03G20900, OMERI07G19180, OMERI03G23350, OMERI05G22000, OMERI02G06840, OMERI01G21430, OMERI03G26500, OMERI09G09770, OMERI12G08310, OMERI05G03200, OMERI06G03810, OMERI06G00600, OMERI01G32620, OMERI03G35280, OMERI02G00330, OMERI09G00350, OMERI01G30270, OMERI02G24210, OMERI01G14730,
OMERI06G10090, OMERI02G28430, OMERI05G08100, OMERI02G35520, OMERI09G06280, OMERI07G10260, OMERI11G16330, NCRNA_6952, OMERI02G17510, OMERI04G05740, OMERI07G20170, OMERI07G11130, OMERI03G19750, OMERI02G12440, OMERI10G08400, OMERI08G17080, OMERI01G00170, OMERI06G05960, OMERI05G13410, OMERI09G00230, NCRNA_1723, OMERI07G04860, OMERI05G14620, OMERI01G12850, OMERI03G16570,
NCRNA_7008, OMERI07G08620, NCRNA_2030, OMERI08G01940, OMERI03G09650, OMERI06G10690, OMERI05G18520, OMERI02G18970, OMERI02G17300, OMERI03G24400, OMERI05G19950, OMERI01G31230, OMERI05G00810, OMERI07G18110, OMERI04G22830, NCRNA_1126, OMERI04G07460, OMERI02G32920, OMERI01G32520, OMERI08G08850, OMERI04G11780, OMERI07G17230, OMERI02G31530, OMERI11G01560, OMERI03G34030,
OMERI04G06210, OMERI11G05060, OMERI02G05120, OMERI05G17330, OMERI07G06440, OMERI10G00960, OMERI03G37450, OMERI03G02610, OMERI07G19300, OMERI05G14670, OMERI03G28340, OMERI08G12250, OMERI02G05470, OMERI03G30950, OMERI04G21130, OMERI02G29880, OMERI05G15940, OMERI12G10640, OMERI11G01280, OMERI03G00040, OMERI03G16020, OMERI01G20040, OMERI07G02480, OMERI09G10800, OMERI09G01690,
OMERI04G06910, OMERI08G10540, OMERI07G14320, OMERI03G14520, OMERI10G03820, OMERI06G18180, OMERI10G12840, NCRNA_6834, OMERI07G15540, NCRNA_1694, OMERI05G05170, OMERI06G02410, OMERI01G25840, OMERI11G04430, OMERI06G11370, OMERI09G01230, OMERI12G01330, OMERI01G03210, OMERI05G18830, OMERI03G24890, OMERI12G12250, OMERI06G17950, OMERI11G18940, OMERI08G03570, OMERI12G13700,
OMERI09G14130, OMERI03G02470, OMERI06G07930, OMERI06G21350, OMERI01G04530, NCRNA_521, OMERI02G02300, OMERI07G17280, OMERI02G20970, OMERI12G13140, OMERI01G00340, OMERI09G06220, OMERI08G17210, OMERI10G12560, OMERI04G09690, OMERI05G03560, OMERI07G05300, OMERI02G19500, OMERI09G07290, OMERI09G13650, OMERI04G14350, OMERI04G09620, OMERI06G16640, OMERI01G13030, OMERI09G05620,
OMERI03G18850, OMERI01G32040, OMERI07G08990, OMERI02G25830, OMERI09G15050, OMERI07G04420, OMERI08G11690, OMERI11G18790, OMERI01G18140, OMERI04G23530, OMERI04G16210, OMERI02G10160, OMERI09G11480, OMERI08G09650, OMERI08G07440, OMERI09G07970, OMERI10G07010, OMERI06G09340, OMERI06G04660, OMERI07G23490, OMERI03G22760, OMERI03G23200, OMERI06G03080, OMERI07G03800, OMERI01G09230,
OMERI06G05890, OMERI04G17020, OMERI08G10460, OMERI06G22780, OMERI03G16770, OMERI01G24710, OMERI01G09010, OMERI11G05630, OMERI02G30480, OMERI02G10880, OMERI05G01370, OMERI02G26920, OMERI04G11280, OMERI02G20500, OMERI01G39850, OMERI03G30980, OMERI04G05360, OMERI03G34250, OMERI09G01060, OMERI11G16880, OMERI01G10890, OMERI01G03220, OMERI10G10290, OMERI02G11430, OMERI05G03530,
OMERI07G23730, OMERI03G32770, OMERI04G21910, OMERI07G01420, OMERI08G02190, OMERI10G00270, OMERI07G12670, OMERI04G14740, OMERI08G13670, OMERI01G08910, OMERI04G23470, OMERI09G10320, OMERI01G27760, OMERI03G08160, OMERI09G14590, OMERI12G06880, OMERI06G20410, OMERI10G14290, OMERI02G19570, OMERI07G22900, OMERI01G06400, OMERI12G06060, OMERI12G06000, OMERI02G24300, OMERI10G02460,
OMERI06G06410, OMERI11G13620, OMERI03G12980, OMERI04G04870, OMERI07G15950, OMERI03G16230, OMERI09G09390, OMERI05G05120, OMERI09G07260, OMERI06G04240, OMERI12G09620, NCRNA_917, OMERI04G07170, OMERI01G11940, OMERI02G12910, OMERI11G11620, OMERI09G11520, OMERI10G15110, OMERI12G10490, NCRNA_467, OMERI02G31430, OMERI01G40710, OMERI05G07600, OMERI03G13940, OMERI03G01840,
OMERI05G08890, OMERI03G09130, OMERI03G35170, OMERI10G13670, OMERI04G14070, OMERI08G10180, OMERI08G02310, OMERI04G16450, OMERI02G03590, NCRNA_1005, OMERI01G01390, OMERI12G03510, OMERI01G29750, OMERI12G10160, OMERI06G00030, OMERI02G23330, OMERI01G06630, OMERI12G05860, OMERI06G16720, OMERI09G01910, OMERI01G25110, OMERI01G31430, OMERI07G20070, OMERI01G35640, OMERI01G17250,
OMERI02G11670, OMERI02G28760, OMERI03G27010, OMERI03G34260, OMERI01G33350, OMERI02G01640, OMERI01G37420, OMERI05G00750, OMERI03G23220, OMERI02G32320, OMERI01G10420, OMERI01G06940, OMERI10G06370, OMERI01G03390, OMERI01G40230, OMERI05G04260, OMERI09G06760, OMERI08G11300, OMERI06G20530, OMERI02G33450, OMERI04G21850, OMERI03G02820, OMERI08G12730, OMERI03G22690, OMERI06G19160,
OMERI07G04000, OMERI07G03860, OMERI04G16430, OMERI02G27320, OMERI03G06220, OMERI05G16050, OMERI03G33830, OMERI11G14850, OMERI01G35970, OMERI02G16520, OMERI01G41130, OMERI08G15900, OMERI02G26980, OMERI09G04480, OMERI06G03070, OMERI02G33320, OMERI11G06130, OMERI12G00340, OMERI02G26680, OMERI02G09360, OMERI01G35890, OMERI06G02920, OMERI02G03340, OMERI04G16420, OMERI06G18680,
OMERI02G00120, OMERI05G01460, OMERI06G27220, OMERI06G07740, OMERI09G13710, OMERI11G03640, OMERI01G32340, OMERI06G24610, OMERI09G11070, OMERI12G06100, OMERI03G14900, OMERI11G04770, OMERI11G12660, NCRNA_150, OMERI05G21430, OMERI08G07970, OMERI08G12680, OMERI01G26940, OMERI01G41840, NCRNA_1673, OMERI02G22730, OMERI10G14610, OMERI06G02800, OMERI03G28420, OMERI05G20010,
OMERI08G03170, OMERI02G04810, OMERI08G02670, OMERI02G24850, OMERI05G00630, OMERI02G20750, OMERI08G00480, OMERI08G03390, OMERI02G01000, OMERI01G26410, OMERI06G21300, OMERI06G03170, OMERI04G21730, OMERI07G22760, OMERI06G09480, OMERI01G33490, OMERI09G01980, OMERI02G35210, OMERI09G11390, OMERI11G08710, OMERI01G16510, OMERI07G11460, OMERI03G13990, OMERI05G08120, OMERI03G08420,
OMERI02G08110, NCRNA_229, OMERI10G07280, OMERI03G09330, OMERI10G11220, OMERI03G27420, OMERI01G14320, NCRNA_1401, NCRNA_7187, OMERI03G06860, OMERI07G17900, OMERI04G06270, OMERI03G24170, OMERI11G14820, NCRNA_309, OMERI02G31140, OMERI07G08360, OMERI02G34260, TRNA_97, OMERI05G15950, OMERI03G04650, OMERI05G01730, OMERI01G21760, OMERI04G14400, OMERI02G21290,
OMERI01G30460, OMERI05G05090, OMERI03G06210, OMERI06G11320, OMERI03G31220, OMERI12G01260, OMERI01G13560, OMERI02G23870, OMERI02G35190, OMERI11G17380, OMERI05G20150, NCRNA_566, OMERI01G08060, OMERI12G08890, OMERI07G17170, OMERI01G04210, OMERI05G07780, OMERI09G11210, OMERI01G20940, NCRNA_133, OMERI05G19310, OMERI12G00370, OMERI05G22180, OMERI12G14010, OMERI05G00790,
OMERI03G29000, OMERI10G13070, OMERI01G41510, OMERI06G16930, OMERI04G14570, OMERI05G10330, OMERI06G11970, OMERI02G07930, OMERI03G18110, OMERI03G31640, OMERI01G25810, OMERI07G18880, OMERI03G25390, OMERI07G05010, OMERI01G20660, OMERI03G02190, OMERI03G38270, OMERI01G02410, OMERI09G10310, OMERI06G27580, OMERI02G00930, OMERI06G09880, OMERI02G05960, OMERI01G22500, OMERI04G06580,
OMERI07G06900, OMERI11G05320, OMERI11G06980, OMERI01G00380, OMERI07G14180, OMERI04G22920, OMERI03G19190, OMERI04G09390, OMERI03G15040, OMERI03G34170, OMERI07G07110, OMERI12G14020, OMERI05G14930, OMERI10G06520, OMERI02G32910, OMERI04G03980, OMERI03G11920, OMERI01G31250, OMERI12G10250, OMERI06G25120, OMERI03G19180, OMERI01G27150, OMERI11G06560, OMERI07G05650, OMERI08G08370,
OMERI02G18990, OMERI07G19140, OMERI04G04940, OMERI02G30150, OMERI08G02760, OMERI08G11410, OMERI01G09080, OMERI06G26450, OMERI04G23660, OMERI03G19630, OMERI09G12780, OMERI01G14650, OMERI02G35300, OMERI07G04490, OMERI10G10000, OMERI02G36280, OMERI07G17240, OMERI05G08090, OMERI08G02600, OMERI03G17650, OMERI01G36160, OMERI05G00390, OMERI06G02970, NCRNA_1249, OMERI02G12750,
OMERI06G02400, OMERI03G17120, OMERI11G16170, OMERI03G04490, OMERI12G00630, OMERI04G10030, OMERI11G00030, OMERI03G14040, OMERI03G15790, OMERI09G09260, OMERI08G17370, OMERI12G14820, OMERI04G03700, OMERI01G07580, OMERI12G14620, OMERI11G00640, OMERI08G02630, OMERI09G03270, TRNA_16, OMERI07G17980, OMERI12G13090, OMERI10G04790, OMERI03G24970, OMERI05G16190, OMERI04G09370,
OMERI03G13130, OMERI12G08760, OMERI04G06330, OMERI03G14640, OMERI05G03550, OMERI01G19680, OMERI05G06260, OMERI05G11750, OMERI08G13270, OMERI07G01680, OMERI03G14750, OMERI11G17320, OMERI04G11970, OMERI09G03940, OMERI04G19130, OMERI01G39180, OMERI10G09150, OMERI02G19450, OMERI02G04620, OMERI04G07960, OMERI12G09790, OMERI03G18960, OMERI12G07790, OMERI07G13380, OMERI07G03270,
OMERI10G12030, OMERI04G09600, OMERI05G23770, NCRNA_212, OMERI07G09690, OMERI12G08700, OMERI06G04560, OMERI03G04310, OMERI02G09290, OMERI04G01310, OMERI09G01640, OMERI07G02710, OMERI11G17220, OMERI02G00730, OMERI11G10500, OMERI03G26530, OMERI01G37760, OMERI07G11340, OMERI05G22150, OMERI04G24070, OMERI05G00040, TRNA_119, OMERI03G26700, OMERI10G14500, OMERI03G03320,
OMERI04G03450, OMERI06G27280, OMERI12G09090, OMERI03G28990, OMERI07G14380, OMERI05G07320, OMERI12G00430, OMERI10G11590, OMERI09G14400, OMERI04G01770, OMERI05G04870, OMERI02G09840, OMERI04G03930, OMERI01G18490, OMERI01G04220, OMERI08G06090, OMERI11G09480, OMERI08G13080, OMERI01G23630, OMERI10G10890, OMERI01G40610, OMERI02G22740, OMERI06G06810, OMERI02G10150, OMERI03G11380,
OMERI04G11530, OMERI11G17350, OMERI11G17360, OMERI06G27960, OMERI03G21960, OMERI05G09260, OMERI05G05020, OMERI11G14160, OMERI07G10660, OMERI07G00740, NCRNA_6705, OMERI01G23950, OMERI09G10010, OMERI02G18120, OMERI02G25880, OMERI03G33790, OMERI07G06540, OMERI12G05450, OMERI01G13860, OMERI01G15820, OMERI03G33610, OMERI09G11420, OMERI08G07940, OMERI01G35870, OMERI02G21010,
OMERI08G12690, OMERI03G20400, OMERI02G15650, OMERI01G07090, OMERI12G11280, OMERI03G08930, OMERI07G04270, OMERI07G05950, OMERI08G01260, OMERI01G31410, OMERI10G14180, NCRNA_7066, OMERI03G27170, OMERI05G15430, OMERI01G05890, OMERI02G10810, OMERI06G05640, OMERI03G20690, OMERI04G03060, OMERI03G33860, OMERI07G05170, OMERI01G15660, OMERI02G04030, OMERI01G27610, OMERI12G12060,
OMERI09G10700, OMERI02G10060, OMERI02G35060, OMERI03G36140, OMERI10G12120, OMERI02G14200, OMERI01G19740, OMERI08G12510, OMERI11G10590, OMERI02G00230, OMERI03G23290, OMERI07G13630, OMERI07G03450, OMERI02G19010, OMERI06G05180, OMERI03G31430, OMERI03G37350, OMERI01G00190, OMERI10G13100, OMERI01G26850, OMERI01G29280, OMERI01G17820, OMERI06G10910, OMERI12G14430, OMERI12G14610,
OMERI07G04180, OMERI01G18410, OMERI01G22980, OMERI10G13200, OMERI10G00770, OMERI09G14230, NCRNA_6747, OMERI03G15690, OMERI02G19100, OMERI05G04050, OMERI03G04400, OMERI07G19770, OMERI05G23540, OMERI07G01390, OMERI06G08590, OMERI06G26290, OMERI02G28460, OMERI12G10050, OMERI01G21740, OMERI08G00880, OMERI10G04120, TRNA_388, OMERI02G16880, OMERI05G02020, OMERI01G11530,
OMERI10G04240, OMERI05G00960, OMERI03G28870, OMERI06G04980, OMERI06G25990, OMERI08G00310, OMERI01G03010, OMERI09G12070, OMERI07G04980, OMERI06G06070, OMERI08G08550, OMERI05G09910, OMERI05G04750, OMERI01G00150, OMERI05G24100, TRNA_217, OMERI12G02320, OMERI02G04940, OMERI02G05740, OMERI04G26260, OMERI06G05550, OMERI10G06200, OMERI02G34170, OMERI10G04190, OMERI11G15790,
OMERI06G17750, OMERI01G21450, OMERI03G34340, OMERI01G22110, OMERI01G28160, OMERI01G40790, OMERI07G01060, OMERI11G18910, OMERI03G26550, OMERI08G02300, OMERI07G03630, OMERI01G15880, OMERI02G23570, OMERI11G01030, OMERI01G15260, OMERI05G19470, OMERI05G14530, OMERI06G26230, OMERI06G25430, OMERI03G31210, OMERI07G21220, OMERI07G18650, NCRNA_1307, OMERI04G02370, OMERI01G34650,
NCRNA_407, OMERI11G01460, OMERI08G02470, OMERI04G18600, OMERI01G23540, OMERI03G29550, OMERI03G30710, OMERI11G01800, OMERI06G23540, OMERI12G07740, OMERI01G31180, OMERI09G09760, OMERI02G35360, OMERI06G06500, OMERI10G10630, OMERI06G26320, OMERI03G06700, OMERI01G02260, OMERI05G22110, OMERI07G20400, OMERI06G26860, OMERI03G12330, OMERI12G06260, OMERI12G00360, OMERI01G22870,
OMERI12G06590, OMERI12G00590, OMERI08G06010, OMERI10G03210, OMERI12G02910, NCRNA_946, OMERI04G05100, OMERI02G20670, OMERI07G15490, OMERI12G13710, NCRNA_70, OMERI06G15940, OMERI07G00110, OMERI03G10750, OMERI04G17060, OMERI02G08600, OMERI01G04010, OMERI12G13260, OMERI03G15100, OMERI04G15460, OMERI06G14030, OMERI04G13200, OMERI04G13540, OMERI08G08710, OMERI11G02960,
OMERI02G10670, OMERI02G14730, OMERI08G09470, OMERI04G09340, OMERI01G05740, OMERI04G07280, OMERI06G18310, OMERI11G14700, OMERI03G27190, OMERI02G13450, OMERI01G31890, OMERI09G01330, OMERI12G02330, OMERI05G10930, OMERI01G26070, OMERI02G32690, OMERI03G32890, OMERI06G11840, OMERI07G10270, OMERI04G02940, OMERI05G07370, OMERI11G00290, OMERI11G01840, OMERI05G16660, OMERI03G21450,
OMERI01G11570, OMERI01G36660, OMERI11G06870, OMERI11G00790, OMERI05G01740, OMERI05G24050, OMERI01G17810, OMERI07G14240, OMERI03G18860, OMERI05G17100, OMERI01G12200, OMERI07G19610, OMERI04G15620, OMERI01G30130, OMERI05G20270, OMERI10G02840, OMERI10G01900, OMERI03G31150, OMERI07G19160, OMERI06G04490, OMERI06G24170, OMERI02G22890, OMERI02G22680, OMERI01G27720, OMERI09G11740,
OMERI01G14280, OMERI01G29050, OMERI09G06830, NCRNA_981, OMERI01G18640, OMERI05G10630, OMERI04G00160, OMERI04G21120, OMERI02G20810, OMERI05G22100, OMERI11G15720, OMERI07G08770, OMERI03G16140, OMERI01G05500, OMERI07G15700, OMERI11G17960, OMERI12G14750, OMERI01G16270, OMERI03G35680, OMERI07G21620, OMERI07G11500, NCRNA_1318, OMERI01G29270, OMERI06G22490, OMERI08G05610,
OMERI10G13300, NCRNA_6948, OMERI02G34630, OMERI01G31810, OMERI03G36160, OMERI03G25070, OMERI10G04010, OMERI01G21710, OMERI06G00850, OMERI01G42330, OMERI05G21990, OMERI01G29660, OMERI01G20890, OMERI08G00010, OMERI02G24680, OMERI06G05150, NCRNA_1306, OMERI02G35670, OMERI11G05440, OMERI11G05420, OMERI09G01740, OMERI03G16030, OMERI01G16180, OMERI06G19750, OMERI08G13030,
OMERI04G11040, OMERI02G06270, OMERI03G28530, OMERI05G09300, OMERI08G16570, OMERI05G14650, OMERI04G11170, OMERI03G04190, OMERI08G02330, OMERI01G32970, OMERI12G14770, OMERI10G07450, OMERI01G03150, OMERI05G10000, OMERI02G14370, OMERI12G04000, OMERI01G17760, OMERI08G06510, OMERI12G08330, OMERI01G32450, OMERI11G15810, OMERI12G02840, OMERI09G08130, OMERI01G14850, OMERI06G25740,
OMERI01G21120, OMERI04G10360, OMERI11G06010, OMERI01G20060, OMERI06G01940, OMERI05G11270, OMERI09G11130, OMERI12G00750, OMERI07G12060, OMERI05G13340, OMERI01G15290, OMERI07G11240, OMERI02G01490, OMERI12G08690, OMERI12G04070, OMERI03G31060, OMERI01G09180, NCRNA_297, OMERI07G13730, OMERI02G16090, OMERI04G19140, OMERI04G12470, OMERI06G23680, OMERI10G02260, OMERI01G27440,
NCRNA_6771, OMERI07G12190, OMERI09G12130, OMERI01G10910, OMERI11G18500, OMERI07G04350, OMERI01G34890, OMERI02G13210, OMERI02G35830, OMERI08G06920, OMERI12G02390, OMERI06G19680, OMERI09G11150, OMERI05G12530, OMERI09G01550, OMERI04G10560, OMERI03G32980, OMERI01G37350, OMERI10G03010, OMERI10G05300, OMERI04G03470, OMERI02G12070, OMERI03G07310, OMERI05G14290, OMERI09G11250,
OMERI11G16870, OMERI12G07590, OMERI01G20000, OMERI01G27600, OMERI01G08190, OMERI09G05790, OMERI11G09700, OMERI05G01390, OMERI09G04110, OMERI10G06280, OMERI08G11600, OMERI06G22720, OMERI03G07050, OMERI04G24270, OMERI02G28810, OMERI03G12050, OMERI08G01510, OMERI10G08850, OMERI06G17900, OMERI03G03330, OMERI06G11630, OMERI07G09910, OMERI11G07900, OMERI06G11750, OMERI06G22090,
OMERI03G06110, OMERI07G15860, OMERI09G11410, OMERI05G20240, OMERI06G20560, OMERI03G16680, OMERI02G03430, OMERI06G22060, OMERI07G00010, OMERI06G00040, OMERI01G05380, OMERI03G20290, OMERI09G06710, OMERI08G08870, OMERI01G30660, OMERI07G16310, OMERI12G12550, OMERI02G15760, OMERI04G20310, OMERI01G35310, OMERI01G25500, OMERI07G13340, NCRNA_6989, OMERI02G32260, OMERI09G11350,
OMERI07G14680, OMERI02G13970, OMERI11G07990, OMERI10G05850, OMERI03G34460, OMERI02G07890, OMERI06G23010, OMERI05G03670, OMERI06G20390, OMERI04G22870, OMERI08G16130, OMERI05G22630, OMERI04G23240, OMERI04G22610, OMERI03G04200, OMERI09G10110, OMERI12G02140, OMERI01G24240, OMERI02G03740, OMERI06G03780, OMERI05G09240, OMERI06G06370, OMERI08G18350, OMERI01G03620, OMERI03G01280,
OMERI05G22940, NCRNA_347, OMERI02G17940, OMERI02G14980, OMERI04G07290, OMERI08G15300, OMERI02G18520, OMERI09G01810, OMERI03G07590, OMERI09G02440, OMERI05G06230, OMERI03G07460, OMERI02G10920, OMERI10G07380, OMERI03G18990, OMERI08G07800, OMERI02G30600, NCRNA_828, OMERI03G31380, OMERI08G13890, OMERI02G16330, OMERI05G02230, OMERI03G22380, OMERI02G30460, OMERI05G08850,
OMERI05G15010, OMERI08G00370, OMERI06G04020, OMERI05G11010, OMERI05G22890, OMERI11G19120, OMERI02G04870, OMERI05G21940, OMERI01G37580, OMERI07G12760, OMERI07G17340, OMERI03G35180, OMERI07G06220, OMERI04G13870, OMERI02G00270, OMERI03G36990, OMERI01G22080, OMERI05G17820, OMERI02G04090, OMERI04G06700, OMERI03G26610, OMERI05G10340, OMERI01G09040, OMERI05G15150, OMERI06G27420,
TRNA_354, OMERI06G19450, OMERI04G09230, OMERI10G12710, OMERI04G10660, OMERI01G00400, OMERI07G01360, OMERI06G26640, OMERI03G05560, OMERI03G30280, OMERI11G02570, OMERI04G20800, OMERI05G08680, NCRNA_54, OMERI01G07980, OMERI07G11050, OMERI01G33280, OMERI01G29230, OMERI11G04320, OMERI03G32660, OMERI01G26580, OMERI02G12300, OMERI02G35390, OMERI08G09580, OMERI02G23830,
OMERI06G10340, OMERI07G06680, OMERI03G29560, OMERI03G21920, OMERI01G10060, OMERI05G02790, OMERI02G13010, OMERI10G00100, OMERI11G17440, OMERI03G05320, OMERI01G37950, OMERI06G15550, OMERI03G15000, OMERI03G27890, OMERI02G06090, OMERI05G03080, OMERI11G14090, OMERI01G16020, OMERI09G05520, OMERI02G23530, OMERI06G05140, OMERI02G35470, OMERI07G13570, OMERI04G00040, OMERI05G21530,
OMERI03G10970, OMERI01G24020, OMERI08G04510, OMERI03G29220, OMERI05G10610, OMERI05G21790, OMERI02G00520, OMERI05G03920, OMERI07G19460, OMERI11G03810, OMERI04G14160, NCRNA_1736, OMERI07G10790, LSM8, OMERI10G08460, OMERI06G21950, OMERI01G04600, OMERI06G00400, OMERI08G10690, OMERI02G21940, OMERI05G22090, OMERI02G13770, OMERI04G04590, OMERI08G09190, OMERI11G17980,
OMERI08G11730, OMERI06G16520, OMERI08G06060, OMERI02G06730, OMERI01G21420, OMERI02G08140, OMERI05G21200, OMERI02G18220, OMERI06G15760, TRNA_518, OMERI05G10820, OMERI12G11970, OMERI09G13200, OMERI10G03420, OMERI09G12840, OMERI02G20740, OMERI01G15190, OMERI09G00620, OMERI09G08370, OMERI07G02600, OMERI02G07020, OMERI01G25460, OMERI05G03790, OMERI02G03230, OMERI10G14510,
OMERI11G13290, OMERI05G14550, OMERI09G04830, OMERI01G38640, OMERI02G09340, OMERI11G05010, OMERI04G04020, OMERI01G02540, OMERI09G06600, OMERI01G28060, OMERI03G34770, OMERI08G07310, OMERI04G24100, OMERI06G19300, OMERI06G25680, OMERI03G14830, OMERI05G23740, OMERI03G01090, OMERI07G21910, OMERI05G01040, OMERI11G11030, OMERI01G25130, OMERI03G02010, OMERI03G19130, OMERI10G08080,
OMERI12G13280, OMERI06G26340, OMERI10G06270, OMERI11G08020, OMERI07G11980, OMERI02G02970, OMERI05G02810, OMERI04G17360, OMERI04G22570, OMERI06G20220, OMERI05G08310, OMERI04G19670, OMERI10G03760, OMERI03G17870, NCRNA_561, OMERI02G30230, OMERI06G12700, OMERI10G07930, OMERI07G00830, OMERI08G05700, OMERI01G38210, OMERI03G32030, OMERI01G09860, OMERI07G06380, OMERI03G35870,
OMERI01G23690, OMERI05G05150, OMERI01G24810, OMERI12G10450, OMERI07G01070, OMERI01G29290, OMERI06G27470, OMERI06G23750, OMERI03G31180, OMERI03G37080, OMERI10G13620, OMERI01G13830, OMERI02G03940, OMERI12G05230, OMERI02G02730, OMERI04G23910, OMERI11G11700, OMERI03G27910, OMERI04G13300, OMERI10G12250, OMERI07G16720, OMERI02G35810, OMERI04G00600, OMERI02G34000, OMERI03G09890,
OMERI03G35010, OMERI05G11390, OMERI07G04510, OMERI07G22380, OMERI07G09780, OMERI04G23800, OMERI02G09500, OMERI12G05680, OMERI09G11530, OMERI05G13820, OMERI12G04630, OMERI05G19230, OMERI01G08890, OMERI06G18960, OMERI07G16000, OMERI01G27810, OMERI03G30630, OMERI01G18170, OMERI12G09690, OMERI07G23460, OMERI02G25580, OMERI07G08110, OMERI01G42440, OMERI03G31900, OMERI03G21370,
OMERI05G23070, OMERI07G07930, OMERI09G13160, OMERI01G02450, OMERI03G31740, OMERI06G20670, OMERI05G02310, OMERI01G00100, OMERI08G15660, OMERI02G16790, OMERI11G13690, OMERI12G07470, OMERI02G20340, OMERI02G21760, OMERI08G08000, OMERI01G02940, OMERI02G14440, OMERI01G40390, OMERI03G08430, OMERI04G18200, OMERI05G14080, OMERI05G14340, OMERI07G17480, OMERI02G14230, OMERI05G04880,
OMERI06G15640, OMERI03G03710, OMERI01G18740, OMERI01G35650, OMERI07G18730, OMERI03G37530, OMERI01G20050, OMERI06G21700, OMERI01G27590, OMERI11G03730, OMERI04G16410, OMERI01G09440, OMERI01G10260, OMERI12G07520, OMERI01G23790, OMERI05G06940, OMERI07G03490, OMERI04G07690, OMERI07G01540, OMERI01G06440, OMERI02G32680, OMERI06G22010, OMERI04G24760, OMERI03G31890, OMERI06G18370,
OMERI01G30330, OMERI02G25260, OMERI03G12920, OMERI07G16260, OMERI07G03440, OMERI02G34690, OMERI06G13750, OMERI08G10480, OMERI03G09170, OMERI04G07870, OMERI03G08560, OMERI06G21020, NCRNA_384, MLO, OMERI10G07780, OMERI10G06940, OMERI10G04370, OMERI07G09820, OMERI06G05580, OMERI01G41830, OMERI02G29580, OMERI02G34150, OMERI03G15870, OMERI03G09100, OMERI12G11430,
OMERI06G12930, OMERI04G25430, OMERI03G18660, OMERI12G10650, OMERI03G10010, OMERI07G23800, OMERI08G14690, OMERI07G19790, OMERI02G33120, OMERI02G31250, OMERI06G18620, OMERI11G10750, OMERI11G17090, OMERI03G13320, OMERI03G29510, OMERI07G20270, OMERI07G10400, OMERI01G01170, OMERI04G19770, OMERI09G15030, OMERI03G20380, OMERI03G35160, OMERI06G13370, OMERI12G05490, OMERI01G37690,
OMERI09G08100, OMERI02G07870, OMERI03G32800, OMERI04G25080, OMERI01G39560, OMERI06G02140, NCRNA_1654, OMERI01G28200, OMERI12G11640, NCRNA_437, OMERI04G23940, OMERI01G20010, OMERI06G24850, OMERI01G05140, OMERI01G19570, OMERI10G12620, OMERI03G32950, OMERI06G25450, OMERI03G21330, OMERI03G10200, OMERI04G10240, OMERI11G02750, OMERI07G13200, TRNA_81, OMERI12G10620,
OMERI02G28610, OMERI01G27320, OMERI04G01520, OMERI03G31660, OMERI01G32500, TRNA_539, EFTS, OMERI01G16580, OMERI05G11820, OMERI01G07160, OMERI03G26750, OMERI01G19520, OMERI09G09300, OMERI09G13670, OMERI05G13210, OMERI02G01020, OMERI07G06870, OMERI01G04980, OMERI04G15380, OMERI06G02270, OMERI02G30960, OMERI11G03830, OMERI02G01750, OMERI03G29720, OMERI10G12260,
OMERI06G10970, OMERI03G24860, OMERI03G00910, OMERI01G31080, OMERI07G07090, OMERI01G20170, OMERI11G04300, OMERI12G01340, OMERI11G08440, OMERI08G14170, OMERI01G32840, OMERI01G02820, OMERI11G02950, OMERI03G29850, OMERI02G33060, OMERI11G11610, OMERI01G17790, OMERI11G05130, OMERI01G32890, OMERI01G16930, OMERI02G07340, OMERI01G30620, OMERI03G09320, OMERI02G04400, OMERI09G09500,
OMERI01G01780, OMERI02G35460, OMERI03G31510, OMERI09G10030, OMERI01G24800, OMERI05G15070, OMERI07G17690, OMERI07G05050, OMERI06G27160, OMERI01G20270, OMERI10G10010, OMERI01G25350, OMERI02G10600, OMERI01G10050, OMERI06G28020, OMERI03G00640, OMERI07G01020, OMERI02G27730, OMERI10G11810, OMERI03G23010, OMERI09G00690, TRNA_243, OMERI02G35600, OMERI12G06920, OMERI01G38410,
OMERI07G06050, OMERI05G15500, OMERI03G02640, OMERI06G00570, OMERI03G38340, NCRNA_985, OMERI08G05600, OMERI08G02390, OMERI05G14030, OMERI02G35370, OMERI02G12560, OMERI07G19660, OMERI02G18680, OMERI08G09640, OMERI04G10060, OMERI02G02030, OMERI04G22950, OMERI03G32180, OMERI11G01600, OMERI11G09660, OMERI01G00990, OMERI02G18550, OMERI09G05920, OMERI01G36830, OMERI04G08890,
OMERI10G10820, OMERI03G13140, OMERI01G36610, OMERI03G12930, OMERI03G10790, OMERI07G08430, OMERI01G08820, OMERI01G03540, OMERI02G29280, OMERI04G10050, OMERI08G16620, OMERI12G12140, OMERI01G01700, OMERI05G02840, NCRNA_1896, OMERI03G10590, NCRNA_7101, OMERI06G25170, OMERI01G39370, OMERI07G06770, OMERI03G28020, OMERI02G32990, OMERI04G09700, OMERI04G01780, OMERI01G36390,
OMERI04G12060, OMERI01G24440, OMERI04G07920, OMERI05G05350, OMERI02G08690, OMERI05G15870, OMERI12G12210, OMERI02G29270, OMERI01G22800, OMERI12G05240, OMERI03G30560, OMERI06G27380, OMERI03G18380, OMERI06G06340, OMERI03G34740, OMERI05G18720, OMERI06G02310, OMERI08G09460, OMERI04G07160, OMERI02G13900, OMERI11G10240, OMERI09G02920, OMERI02G05250, NCRNA_197, OMERI01G14090,
OMERI01G00310, OMERI11G04180, OMERI03G01080, OMERI04G02500, OMERI06G16980, OMERI03G34470, OMERI06G01110, OMERI07G06820, OMERI05G06700, OMERI07G03340, OMERI07G15590, OMERI02G35950, OMERI02G06510, OMERI06G24920, OMERI03G17150, OMERI06G17560, OMERI09G06750, OMERI05G00530, OMERI02G08700, OMERI06G05590, OMERI11G14070, OMERI10G13720, OMERI06G05300, OMERI02G11470, NCRNA_6932,
OMERI10G04830, OMERI02G15700, OMERI03G16870, OMERI05G16340, OMERI10G02380, OMERI08G01270, OMERI11G15200, OMERI01G35380, OMERI04G16280, OMERI01G26240, OMERI09G03180, OMERI03G15940, OMERI02G10660, OMERI08G11090, OMERI05G01980, OMERI01G32430, OMERI05G23510, NCRNA_30, OMERI10G11460, OMERI09G09740, OMERI04G20340, OMERI01G27730, OMERI12G09340, OMERI02G28630, OMERI07G04040,
OMERI05G01150, OMERI05G17050, OMERI03G29090, OMERI02G12020, OMERI01G26800, OMERI06G20450, OMERI05G12430, OMERI11G14870, OMERI03G14510, OMERI03G11000, OMERI06G11890, OMERI02G33810, OMERI01G04760, OMERI05G01340, OMERI01G18060, OMERI01G36190, OMERI09G00110, OMERI02G09780, OMERI06G17390, OMERI01G25310, OMERI03G09940, OMERI07G01480, OMERI01G25250, OMERI12G13680, OMERI07G03920,
OMERI06G16580, OMERI06G12230, OMERI04G19330, OMERI01G38960, OMERI02G08840, OMERI07G14940, OMERI09G05330, OMERI08G01480, OMERI01G39730, OMERI08G09670, OMERI01G23240, OMERI01G07240, OMERI01G34100, TRNA_117, OMERI03G13630, OMERI01G28670, OMERI12G05840, OMERI10G11040, OMERI03G03530, OMERI12G13340, OMERI07G07060, OMERI05G18700, OMERI08G13230, OMERI06G07320, OMERI03G22920,
OMERI01G23080, OMERI02G32330, NCRNA_1424, OMERI06G25250, OMERI03G10610, OMERI04G02390, OMERI12G01810, OMERI04G00310, OMERI07G01430, NCRNA_920, OMERI02G08070, OMERI01G31790, OMERI02G29420, OMERI01G28410, OMERI04G07180, OMERI02G08320, OMERI01G20380, OMERI12G09900, OMERI01G21340, OMERI12G14690, OMERI01G04040, OMERI07G16280, OMERI02G07000, OMERI01G15810, OMERI07G03760,
OMERI01G21660, OMERI03G05960, OMERI08G11170, OMERI03G38050, OMERI07G08630, OMERI10G08240, OMERI04G21070, OMERI02G26660, OMERI01G12900, OMERI09G08550, OMERI02G13430, OMERI06G24150, OMERI10G12320, OMERI06G21800, OMERI07G19110, OMERI01G38790, OMERI08G02530, OMERI02G33480, OMERI11G02630, OMERI02G29160, OMERI01G06450, OMERI07G10960, OMERI03G05120, OMERI11G13670, OMERI02G11880,
OMERI01G39190, OMERI07G04920, OMERI03G37860, OMERI08G17400, OMERI05G04400, OMERI05G19670, OMERI08G16660, OMERI12G05780, OMERI03G05070, OMERI04G16070, OMERI04G08240, OMERI01G27310, OMERI08G08910, OMERI09G07340, OMERI02G16150, OMERI03G19970, OMERI01G10800, OMERI10G14760, OMERI05G01950, OMERI01G15380, OMERI08G11310, OMERI02G02530, OMERI04G24750, OMERI02G06660, OMERI12G05540,
OMERI06G23500, OMERI02G25390, OMERI03G02430, OMERI06G07520, OMERI11G03210, OMERI03G10480, OMERI03G11300, OMERI08G12450, OMERI09G02470, OMERI03G13250, OMERI07G03090, OMERI08G13020, OMERI06G20290, OMERI04G20450, OMERI05G17580, OMERI10G10090, OMERI04G00760, OMERI11G00590, OMERI08G17310, OMERI11G03670, OMERI05G09010, OMERI02G28580, OMERI03G30540, OMERI11G12050, OMERI01G02910,
OMERI01G31030, OMERI02G13080, OMERI07G05670, OMERI01G41490, OMERI01G06600, TRNA_182, OMERI02G14040, OMERI09G09130, OMERI05G18530, OMERI01G03280, OMERI08G07630, OMERI02G23190, OMERI02G11720, OMERI10G09530, OMERI11G17770, OMERI12G11140, OMERI12G10080, OMERI04G07630, OMERI12G07780, OMERI01G38340, OMERI01G10900, OMERI08G08990, OMERI01G07870, OMERI07G01240, OMERI11G07610,
OMERI09G13990, OMERI10G07520, OMERI01G11360, OMERI06G18050, OMERI02G05460, OMERI04G13210, OMERI09G12120, OMERI05G16910, OMERI01G01690, OMERI11G10430, OMERI09G10590, OMERI10G02990, OMERI08G15890, OMERI03G36380, OMERI02G28830, OMERI10G14010, OMERI12G11120, OMERI03G26650, OMERI03G04480, OMERI08G01950, OMERI06G09570, OMERI05G00770, NCRNA_396, OMERI05G01780, OMERI06G21980,
OMERI08G14800, OMERI11G04870, OMERI03G12840, OMERI01G22660, OMERI02G25320, OMERI01G28650, OMERI05G03320, OMERI09G10450, OMERI05G20680, OMERI05G03180, OMERI02G09590, OMERI02G27220, OMERI03G06100, OMERI05G01110, OMERI08G00550, OMERI10G12740, OMERI01G10040, OMERI02G03550, OMERI02G03450, OMERI04G17260, OMERI01G18110, OMERI07G17360, OMERI02G29470, OMERI01G04520, OMERI10G07100
